Regulon: augustus_masked-scaffold00362-abinit-gene-0.10 targets (part 1 of 21)
Species: Castanea mollissima
Database: PlantRegMap

Genes with the motif in their promoter (26597):
augustus_masked-scaffold00001-abinit-gene-2.10, augustus_masked-scaffold00002-abinit-gene-1.1, augustus_masked-scaffold00003-abinit-gene-2.10, augustus_masked-scaffold00008-abinit-gene-0.1, augustus_masked-scaffold00009-abinit-gene-1.2, augustus_masked-scaffold00009-abinit-gene-2.21, augustus_masked-scaffold00010-abinit-gene-2.1, augustus_masked-scaffold00011-abinit-gene-1.2, augustus_masked-scaffold00011-abinit-gene-2.5, augustus_masked-scaffold00012-abinit-gene-1.14, augustus_masked-scaffold00012-abinit-gene-2.13, augustus_masked-scaffold00013-abinit-gene-2.13, augustus_masked-scaffold00018-abinit-gene-0.1, augustus_masked-scaffold00018-abinit-gene-2.0, augustus_masked-scaffold00019-abinit-gene-0.5, augustus_masked-scaffold00021-abinit-gene-1.2, augustus_masked-scaffold00022-abinit-gene-0.6, augustus_masked-scaffold00022-abinit-gene-1.4, augustus_masked-scaffold00022-abinit-gene-1.5, augustus_masked-scaffold00024-abinit-gene-0.3, augustus_masked-scaffold00024-abinit-gene-1.18, augustus_masked-scaffold00026-abinit-gene-0.10, augustus_masked-scaffold00026-abinit-gene-1.9, augustus_masked-scaffold00027-abinit-gene-1.1, augustus_masked-scaffold00027-abinit-gene-2.2,
augustus_masked-scaffold00031-abinit-gene-0.5, augustus_masked-scaffold00032-abinit-gene-1.7, augustus_masked-scaffold00032-abinit-gene-2.2, augustus_masked-scaffold00032-abinit-gene-2.3, augustus_masked-scaffold00033-abinit-gene-0.7, augustus_masked-scaffold00033-abinit-gene-2.0, augustus_masked-scaffold00036-abinit-gene-0.0, augustus_masked-scaffold00036-abinit-gene-2.1, augustus_masked-scaffold00037-abinit-gene-1.21, augustus_masked-scaffold00041-abinit-gene-0.8, augustus_masked-scaffold00042-abinit-gene-0.11, augustus_masked-scaffold00042-abinit-gene-1.4, augustus_masked-scaffold00043-abinit-gene-1.4, augustus_masked-scaffold00044-abinit-gene-1.2, augustus_masked-scaffold00044-abinit-gene-1.7, augustus_masked-scaffold00046-abinit-gene-0.1, augustus_masked-scaffold00046-abinit-gene-0.9, augustus_masked-scaffold00046-abinit-gene-1.3, augustus_masked-scaffold00046-abinit-gene-1.4, augustus_masked-scaffold00046-abinit-gene-1.9, augustus_masked-scaffold00047-abinit-gene-0.2, augustus_masked-scaffold00051-abinit-gene-1.0, augustus_masked-scaffold00052-abinit-gene-1.2, augustus_masked-scaffold00053-abinit-gene-0.9, augustus_masked-scaffold00053-abinit-gene-1.13,
augustus_masked-scaffold00053-abinit-gene-1.4, augustus_masked-scaffold00058-abinit-gene-1.0, augustus_masked-scaffold00059-abinit-gene-1.14, augustus_masked-scaffold00060-abinit-gene-1.0, augustus_masked-scaffold00060-abinit-gene-1.17, augustus_masked-scaffold00062-abinit-gene-1.15, augustus_masked-scaffold00062-abinit-gene-1.2, augustus_masked-scaffold00065-abinit-gene-0.11, augustus_masked-scaffold00068-abinit-gene-0.5, augustus_masked-scaffold00068-abinit-gene-1.11, augustus_masked-scaffold00068-abinit-gene-1.5, augustus_masked-scaffold00072-abinit-gene-0.3, augustus_masked-scaffold00073-abinit-gene-0.8, augustus_masked-scaffold00073-abinit-gene-1.13, augustus_masked-scaffold00073-abinit-gene-1.7, augustus_masked-scaffold00074-abinit-gene-1.9, augustus_masked-scaffold00075-abinit-gene-1.2, augustus_masked-scaffold00077-abinit-gene-1.1, augustus_masked-scaffold00078-abinit-gene-0.1, augustus_masked-scaffold00078-abinit-gene-1.15, augustus_masked-scaffold00081-abinit-gene-1.0, augustus_masked-scaffold00082-abinit-gene-1.1, augustus_masked-scaffold00082-abinit-gene-1.6, augustus_masked-scaffold00083-abinit-gene-0.1, augustus_masked-scaffold00091-abinit-gene-1.10,
augustus_masked-scaffold00093-abinit-gene-0.0, augustus_masked-scaffold00095-abinit-gene-0.3, augustus_masked-scaffold00095-abinit-gene-1.3, augustus_masked-scaffold00096-abinit-gene-0.10, augustus_masked-scaffold00098-abinit-gene-0.10, augustus_masked-scaffold00099-abinit-gene-0.14, augustus_masked-scaffold00099-abinit-gene-0.4, augustus_masked-scaffold00099-abinit-gene-1.0, augustus_masked-scaffold00101-abinit-gene-1.1, augustus_masked-scaffold00101-abinit-gene-1.12, augustus_masked-scaffold00101-abinit-gene-1.3, augustus_masked-scaffold00102-abinit-gene-1.3, augustus_masked-scaffold00103-abinit-gene-1.11, augustus_masked-scaffold00104-abinit-gene-1.6, augustus_masked-scaffold00105-abinit-gene-0.13, augustus_masked-scaffold00105-abinit-gene-1.10, augustus_masked-scaffold00105-abinit-gene-1.2, augustus_masked-scaffold00111-abinit-gene-0.11, augustus_masked-scaffold00111-abinit-gene-1.8, augustus_masked-scaffold00118-abinit-gene-1.7, augustus_masked-scaffold00121-abinit-gene-1.0, augustus_masked-scaffold00132-abinit-gene-0.12, augustus_masked-scaffold00133-abinit-gene-1.2, augustus_masked-scaffold00134-abinit-gene-1.1, augustus_masked-scaffold00137-abinit-gene-0.5,
augustus_masked-scaffold00137-abinit-gene-1.0, augustus_masked-scaffold00139-abinit-gene-0.11, augustus_masked-scaffold00140-abinit-gene-0.8, augustus_masked-scaffold00143-abinit-gene-1.2, augustus_masked-scaffold00147-abinit-gene-0.2, augustus_masked-scaffold00149-abinit-gene-0.7, augustus_masked-scaffold00149-abinit-gene-1.9, augustus_masked-scaffold00150-abinit-gene-0.8, augustus_masked-scaffold00150-abinit-gene-1.7, augustus_masked-scaffold00153-abinit-gene-0.3, augustus_masked-scaffold00155-abinit-gene-1.5, augustus_masked-scaffold00157-abinit-gene-0.7, augustus_masked-scaffold00158-abinit-gene-0.15, augustus_masked-scaffold00158-abinit-gene-1.2, augustus_masked-scaffold00158-abinit-gene-1.5, augustus_masked-scaffold00161-abinit-gene-1.9, augustus_masked-scaffold00164-abinit-gene-0.0, augustus_masked-scaffold00164-abinit-gene-1.2, augustus_masked-scaffold00165-abinit-gene-0.0, augustus_masked-scaffold00167-abinit-gene-0.11, augustus_masked-scaffold00167-abinit-gene-0.13, augustus_masked-scaffold00167-abinit-gene-1.5, augustus_masked-scaffold00167-abinit-gene-1.9, augustus_masked-scaffold00179-abinit-gene-0.2, augustus_masked-scaffold00179-abinit-gene-0.9,
augustus_masked-scaffold00179-abinit-gene-1.2, augustus_masked-scaffold00184-abinit-gene-0.3, augustus_masked-scaffold00184-abinit-gene-0.5, augustus_masked-scaffold00187-abinit-gene-1.6, augustus_masked-scaffold00191-abinit-gene-1.0, augustus_masked-scaffold00191-abinit-gene-1.5, augustus_masked-scaffold00195-abinit-gene-1.10, augustus_masked-scaffold00195-abinit-gene-1.9, augustus_masked-scaffold00196-abinit-gene-1.9, augustus_masked-scaffold00198-abinit-gene-0.1, augustus_masked-scaffold00202-abinit-gene-0.1, augustus_masked-scaffold00202-abinit-gene-0.9, augustus_masked-scaffold00206-abinit-gene-0.16, augustus_masked-scaffold00210-abinit-gene-1.4, augustus_masked-scaffold00214-abinit-gene-0.11, augustus_masked-scaffold00216-abinit-gene-1.11, augustus_masked-scaffold00217-abinit-gene-0.9, augustus_masked-scaffold00219-abinit-gene-0.1, augustus_masked-scaffold00220-abinit-gene-1.6, augustus_masked-scaffold00221-abinit-gene-1.2, augustus_masked-scaffold00225-abinit-gene-1.4, augustus_masked-scaffold00227-abinit-gene-1.3, augustus_masked-scaffold00230-abinit-gene-0.11, augustus_masked-scaffold00231-abinit-gene-1.4, augustus_masked-scaffold00231-abinit-gene-1.6,
augustus_masked-scaffold00234-abinit-gene-0.0, augustus_masked-scaffold00234-abinit-gene-0.9, augustus_masked-scaffold00236-abinit-gene-1.7, augustus_masked-scaffold00237-abinit-gene-0.0, augustus_masked-scaffold00243-abinit-gene-1.7, augustus_masked-scaffold00245-abinit-gene-1.0, augustus_masked-scaffold00251-abinit-gene-1.6, augustus_masked-scaffold00253-abinit-gene-0.7, augustus_masked-scaffold00257-abinit-gene-0.0, augustus_masked-scaffold00257-abinit-gene-0.3, augustus_masked-scaffold00258-abinit-gene-1.0, augustus_masked-scaffold00263-abinit-gene-0.3, augustus_masked-scaffold00264-abinit-gene-0.6, augustus_masked-scaffold00265-abinit-gene-0.12, augustus_masked-scaffold00265-abinit-gene-0.13, augustus_masked-scaffold00265-abinit-gene-0.3, augustus_masked-scaffold00266-abinit-gene-0.12, augustus_masked-scaffold00272-abinit-gene-0.4, augustus_masked-scaffold00275-abinit-gene-1.1, augustus_masked-scaffold00275-abinit-gene-1.2, augustus_masked-scaffold00278-abinit-gene-0.4, augustus_masked-scaffold00280-abinit-gene-0.8, augustus_masked-scaffold00281-abinit-gene-0.2, augustus_masked-scaffold00283-abinit-gene-1.3, augustus_masked-scaffold00289-abinit-gene-1.7,
augustus_masked-scaffold00290-abinit-gene-1.5, augustus_masked-scaffold00295-abinit-gene-0.8, augustus_masked-scaffold00295-abinit-gene-1.1, augustus_masked-scaffold00296-abinit-gene-0.2, augustus_masked-scaffold00297-abinit-gene-0.15, augustus_masked-scaffold00297-abinit-gene-0.3, augustus_masked-scaffold00299-abinit-gene-0.4, augustus_masked-scaffold00300-abinit-gene-0.1, augustus_masked-scaffold00300-abinit-gene-0.9, augustus_masked-scaffold00302-abinit-gene-0.14, augustus_masked-scaffold00306-abinit-gene-0.1, augustus_masked-scaffold00307-abinit-gene-0.3, augustus_masked-scaffold00308-abinit-gene-0.10, augustus_masked-scaffold00311-abinit-gene-0.2, augustus_masked-scaffold00311-abinit-gene-0.8, augustus_masked-scaffold00313-abinit-gene-0.10, augustus_masked-scaffold00315-abinit-gene-1.5, augustus_masked-scaffold00315-abinit-gene-1.6, augustus_masked-scaffold00315-abinit-gene-1.7, augustus_masked-scaffold00315-abinit-gene-1.9, augustus_masked-scaffold00318-abinit-gene-0.3, augustus_masked-scaffold00318-abinit-gene-1.4, augustus_masked-scaffold00324-abinit-gene-1.1, augustus_masked-scaffold00325-abinit-gene-0.2, augustus_masked-scaffold00325-abinit-gene-0.6,
augustus_masked-scaffold00326-abinit-gene-0.10, augustus_masked-scaffold00326-abinit-gene-0.11, augustus_masked-scaffold00326-abinit-gene-0.7, augustus_masked-scaffold00327-abinit-gene-0.11, augustus_masked-scaffold00332-abinit-gene-0.10, augustus_masked-scaffold00332-abinit-gene-0.6, augustus_masked-scaffold00332-abinit-gene-1.1, augustus_masked-scaffold00338-abinit-gene-0.7, augustus_masked-scaffold00339-abinit-gene-0.3, augustus_masked-scaffold00345-abinit-gene-1.4, augustus_masked-scaffold00351-abinit-gene-0.14, augustus_masked-scaffold00351-abinit-gene-0.2, augustus_masked-scaffold00352-abinit-gene-1.3, augustus_masked-scaffold00355-abinit-gene-0.3, augustus_masked-scaffold00356-abinit-gene-0.8, augustus_masked-scaffold00358-abinit-gene-0.2, augustus_masked-scaffold00359-abinit-gene-0.0, augustus_masked-scaffold00361-abinit-gene-0.4, augustus_masked-scaffold00362-abinit-gene-0.0, augustus_masked-scaffold00362-abinit-gene-0.10, augustus_masked-scaffold00362-abinit-gene-0.11, augustus_masked-scaffold00363-abinit-gene-0.3, augustus_masked-scaffold00363-abinit-gene-1.2, augustus_masked-scaffold00364-abinit-gene-1.1, augustus_masked-scaffold00365-abinit-gene-0.12,
augustus_masked-scaffold00366-abinit-gene-0.0, augustus_masked-scaffold00366-abinit-gene-0.13, augustus_masked-scaffold00369-abinit-gene-0.4, augustus_masked-scaffold00369-abinit-gene-0.6, augustus_masked-scaffold00371-abinit-gene-0.8, augustus_masked-scaffold00373-abinit-gene-1.3, augustus_masked-scaffold00375-abinit-gene-0.8, augustus_masked-scaffold00375-abinit-gene-1.0, augustus_masked-scaffold00381-abinit-gene-0.14, augustus_masked-scaffold00384-abinit-gene-0.2, augustus_masked-scaffold00387-abinit-gene-1.0, augustus_masked-scaffold00389-abinit-gene-0.1, augustus_masked-scaffold00392-abinit-gene-0.15, augustus_masked-scaffold00396-abinit-gene-0.8, augustus_masked-scaffold00398-abinit-gene-0.11, augustus_masked-scaffold00400-abinit-gene-0.4, augustus_masked-scaffold00401-abinit-gene-1.6, augustus_masked-scaffold00405-abinit-gene-0.6, augustus_masked-scaffold00406-abinit-gene-0.10, augustus_masked-scaffold00406-abinit-gene-0.3, augustus_masked-scaffold00406-abinit-gene-0.9, augustus_masked-scaffold00408-abinit-gene-0.8, augustus_masked-scaffold00411-abinit-gene-1.0, augustus_masked-scaffold00413-abinit-gene-0.1, augustus_masked-scaffold00413-abinit-gene-1.1,
augustus_masked-scaffold00416-abinit-gene-0.3, augustus_masked-scaffold00416-abinit-gene-1.9, augustus_masked-scaffold00422-abinit-gene-0.13, augustus_masked-scaffold00427-abinit-gene-0.0, augustus_masked-scaffold00429-abinit-gene-1.6, augustus_masked-scaffold00431-abinit-gene-0.11, augustus_masked-scaffold00432-abinit-gene-1.2, augustus_masked-scaffold00435-abinit-gene-1.3, augustus_masked-scaffold00436-abinit-gene-0.1, augustus_masked-scaffold00438-abinit-gene-0.4, augustus_masked-scaffold00438-abinit-gene-1.2, augustus_masked-scaffold00457-abinit-gene-0.0, augustus_masked-scaffold00457-abinit-gene-0.1, augustus_masked-scaffold00457-abinit-gene-0.4, augustus_masked-scaffold00457-abinit-gene-1.3, augustus_masked-scaffold00461-abinit-gene-0.17, augustus_masked-scaffold00464-abinit-gene-1.1, augustus_masked-scaffold00465-abinit-gene-0.1, augustus_masked-scaffold00469-abinit-gene-0.7, augustus_masked-scaffold00469-abinit-gene-1.1, augustus_masked-scaffold00472-abinit-gene-0.0, augustus_masked-scaffold00472-abinit-gene-1.3, augustus_masked-scaffold00474-abinit-gene-0.4, augustus_masked-scaffold00474-abinit-gene-0.5, augustus_masked-scaffold00478-abinit-gene-0.15,
augustus_masked-scaffold00479-abinit-gene-1.1, augustus_masked-scaffold00481-abinit-gene-0.5, augustus_masked-scaffold00481-abinit-gene-0.7, augustus_masked-scaffold00483-abinit-gene-1.2, augustus_masked-scaffold00485-abinit-gene-0.2, augustus_masked-scaffold00485-abinit-gene-0.8, augustus_masked-scaffold00486-abinit-gene-0.11, augustus_masked-scaffold00486-abinit-gene-0.7, augustus_masked-scaffold00487-abinit-gene-0.3, augustus_masked-scaffold00490-abinit-gene-0.3, augustus_masked-scaffold00490-abinit-gene-0.8, augustus_masked-scaffold00491-abinit-gene-0.10, augustus_masked-scaffold00491-abinit-gene-0.4, augustus_masked-scaffold00494-abinit-gene-0.12, augustus_masked-scaffold00497-abinit-gene-0.11, augustus_masked-scaffold00498-abinit-gene-0.0, augustus_masked-scaffold00499-abinit-gene-1.5, augustus_masked-scaffold00500-abinit-gene-0.5, augustus_masked-scaffold00501-abinit-gene-0.3, augustus_masked-scaffold00504-abinit-gene-1.1, augustus_masked-scaffold00504-abinit-gene-1.5, augustus_masked-scaffold00508-abinit-gene-0.1, augustus_masked-scaffold00519-abinit-gene-0.0, augustus_masked-scaffold00522-abinit-gene-0.6, augustus_masked-scaffold00523-abinit-gene-0.8,
augustus_masked-scaffold00525-abinit-gene-1.0, augustus_masked-scaffold00528-abinit-gene-0.6, augustus_masked-scaffold00529-abinit-gene-0.3, augustus_masked-scaffold00529-abinit-gene-1.1, augustus_masked-scaffold00538-abinit-gene-0.3, augustus_masked-scaffold00539-abinit-gene-0.12, augustus_masked-scaffold00539-abinit-gene-1.5, augustus_masked-scaffold00544-abinit-gene-0.0, augustus_masked-scaffold00545-abinit-gene-0.2, augustus_masked-scaffold00549-abinit-gene-0.2, augustus_masked-scaffold00551-abinit-gene-0.3, augustus_masked-scaffold00558-abinit-gene-0.14, augustus_masked-scaffold00558-abinit-gene-1.0, augustus_masked-scaffold00562-abinit-gene-0.3, augustus_masked-scaffold00568-abinit-gene-0.3, augustus_masked-scaffold00569-abinit-gene-0.3, augustus_masked-scaffold00569-abinit-gene-1.4, augustus_masked-scaffold00570-abinit-gene-0.0, augustus_masked-scaffold00574-abinit-gene-0.0, augustus_masked-scaffold00577-abinit-gene-0.15, augustus_masked-scaffold00577-abinit-gene-0.2, augustus_masked-scaffold00580-abinit-gene-0.7, augustus_masked-scaffold00580-abinit-gene-1.0, augustus_masked-scaffold00583-abinit-gene-0.11, augustus_masked-scaffold00583-abinit-gene-0.8,
augustus_masked-scaffold00583-abinit-gene-0.9, augustus_masked-scaffold00586-abinit-gene-0.7, augustus_masked-scaffold00588-abinit-gene-0.4, augustus_masked-scaffold00589-abinit-gene-0.13, augustus_masked-scaffold00590-abinit-gene-0.10, augustus_masked-scaffold00596-abinit-gene-0.16, augustus_masked-scaffold00596-abinit-gene-0.24, augustus_masked-scaffold00598-abinit-gene-0.12, augustus_masked-scaffold00600-abinit-gene-0.11, augustus_masked-scaffold00600-abinit-gene-0.18, augustus_masked-scaffold00602-abinit-gene-0.20, augustus_masked-scaffold00604-abinit-gene-0.4, augustus_masked-scaffold00604-abinit-gene-0.7, augustus_masked-scaffold00613-abinit-gene-0.2, augustus_masked-scaffold00614-abinit-gene-0.7, augustus_masked-scaffold00615-abinit-gene-0.6, augustus_masked-scaffold00618-abinit-gene-0.10, augustus_masked-scaffold00619-abinit-gene-0.8, augustus_masked-scaffold00623-abinit-gene-0.8, augustus_masked-scaffold00629-abinit-gene-0.26, augustus_masked-scaffold00629-abinit-gene-0.5, augustus_masked-scaffold00630-abinit-gene-0.3, augustus_masked-scaffold00633-abinit-gene-0.3, augustus_masked-scaffold00636-abinit-gene-0.2, augustus_masked-scaffold00639-abinit-gene-0.11,
augustus_masked-scaffold00639-abinit-gene-0.12, augustus_masked-scaffold00639-abinit-gene-0.2, augustus_masked-scaffold00644-abinit-gene-0.21, augustus_masked-scaffold00644-abinit-gene-0.23, augustus_masked-scaffold00645-abinit-gene-0.13, augustus_masked-scaffold00657-abinit-gene-0.11, augustus_masked-scaffold00657-abinit-gene-0.12, augustus_masked-scaffold00659-abinit-gene-0.1, augustus_masked-scaffold00661-abinit-gene-0.0, augustus_masked-scaffold00662-abinit-gene-0.3, augustus_masked-scaffold00664-abinit-gene-0.3, augustus_masked-scaffold00664-abinit-gene-0.9, augustus_masked-scaffold00665-abinit-gene-0.8, augustus_masked-scaffold00666-abinit-gene-0.2, augustus_masked-scaffold00670-abinit-gene-0.16, augustus_masked-scaffold00671-abinit-gene-0.5, augustus_masked-scaffold00672-abinit-gene-0.2, augustus_masked-scaffold00676-abinit-gene-0.11, augustus_masked-scaffold00682-abinit-gene-0.12, augustus_masked-scaffold00682-abinit-gene-0.7, augustus_masked-scaffold00683-abinit-gene-0.6, augustus_masked-scaffold00684-abinit-gene-0.6, augustus_masked-scaffold00686-abinit-gene-0.13, augustus_masked-scaffold00694-abinit-gene-0.3, augustus_masked-scaffold00696-abinit-gene-0.0,
augustus_masked-scaffold00696-abinit-gene-0.1, augustus_masked-scaffold00696-abinit-gene-0.11, augustus_masked-scaffold00699-abinit-gene-0.18, augustus_masked-scaffold00701-abinit-gene-0.4, augustus_masked-scaffold00710-abinit-gene-0.1, augustus_masked-scaffold00711-abinit-gene-0.2, augustus_masked-scaffold00712-abinit-gene-0.0, augustus_masked-scaffold00714-abinit-gene-0.10, augustus_masked-scaffold00716-abinit-gene-0.4, augustus_masked-scaffold00717-abinit-gene-0.11, augustus_masked-scaffold00717-abinit-gene-0.3, augustus_masked-scaffold00727-abinit-gene-0.0, augustus_masked-scaffold00729-abinit-gene-0.0, augustus_masked-scaffold00731-abinit-gene-0.3, augustus_masked-scaffold00732-abinit-gene-0.0, augustus_masked-scaffold00732-abinit-gene-0.7, augustus_masked-scaffold00737-abinit-gene-0.14, augustus_masked-scaffold00739-abinit-gene-0.20, augustus_masked-scaffold00742-abinit-gene-0.18, augustus_masked-scaffold00742-abinit-gene-0.2, augustus_masked-scaffold00744-abinit-gene-0.6, augustus_masked-scaffold00745-abinit-gene-0.11, augustus_masked-scaffold00745-abinit-gene-0.7, augustus_masked-scaffold00749-abinit-gene-0.7, augustus_masked-scaffold00757-abinit-gene-0.0,
augustus_masked-scaffold00761-abinit-gene-0.6, augustus_masked-scaffold00762-abinit-gene-0.10, augustus_masked-scaffold00763-abinit-gene-0.13, augustus_masked-scaffold00769-abinit-gene-0.12, augustus_masked-scaffold00770-abinit-gene-0.7, augustus_masked-scaffold00771-abinit-gene-0.3, augustus_masked-scaffold00772-abinit-gene-0.5, augustus_masked-scaffold00773-abinit-gene-0.8, augustus_masked-scaffold00774-abinit-gene-0.4, augustus_masked-scaffold00777-abinit-gene-0.3, augustus_masked-scaffold00780-abinit-gene-0.8, augustus_masked-scaffold00784-abinit-gene-0.8, augustus_masked-scaffold00787-abinit-gene-0.6, augustus_masked-scaffold00791-abinit-gene-0.6, augustus_masked-scaffold00800-abinit-gene-0.6, augustus_masked-scaffold00801-abinit-gene-0.16, augustus_masked-scaffold00805-abinit-gene-0.15, augustus_masked-scaffold00813-abinit-gene-0.13, augustus_masked-scaffold00815-abinit-gene-0.0, augustus_masked-scaffold00817-abinit-gene-0.9, augustus_masked-scaffold00821-abinit-gene-0.13, augustus_masked-scaffold00823-abinit-gene-0.6, augustus_masked-scaffold00823-abinit-gene-0.7, augustus_masked-scaffold00829-abinit-gene-0.7, augustus_masked-scaffold00832-abinit-gene-0.16,
augustus_masked-scaffold00832-abinit-gene-0.17, augustus_masked-scaffold00834-abinit-gene-0.1, augustus_masked-scaffold00834-abinit-gene-0.10, augustus_masked-scaffold00834-abinit-gene-0.9, augustus_masked-scaffold00837-abinit-gene-0.20, augustus_masked-scaffold00838-abinit-gene-0.2, augustus_masked-scaffold00841-abinit-gene-0.1, augustus_masked-scaffold00841-abinit-gene-0.5, augustus_masked-scaffold00841-abinit-gene-0.6, augustus_masked-scaffold00844-abinit-gene-0.2, augustus_masked-scaffold00848-abinit-gene-0.2, augustus_masked-scaffold00849-abinit-gene-0.9, augustus_masked-scaffold00852-abinit-gene-0.0, augustus_masked-scaffold00854-abinit-gene-0.9, augustus_masked-scaffold00855-abinit-gene-0.3, augustus_masked-scaffold00858-abinit-gene-0.12, augustus_masked-scaffold00861-abinit-gene-0.5, augustus_masked-scaffold00866-abinit-gene-0.1, augustus_masked-scaffold00866-abinit-gene-0.7, augustus_masked-scaffold00870-abinit-gene-0.7, augustus_masked-scaffold00871-abinit-gene-0.8, augustus_masked-scaffold00873-abinit-gene-0.3, augustus_masked-scaffold00877-abinit-gene-0.3, augustus_masked-scaffold00880-abinit-gene-0.0, augustus_masked-scaffold00882-abinit-gene-0.0,
augustus_masked-scaffold00884-abinit-gene-0.12, augustus_masked-scaffold00884-abinit-gene-0.4, augustus_masked-scaffold00885-abinit-gene-0.0, augustus_masked-scaffold00888-abinit-gene-0.17, augustus_masked-scaffold00891-abinit-gene-0.9, augustus_masked-scaffold00893-abinit-gene-0.0, augustus_masked-scaffold00895-abinit-gene-0.7, augustus_masked-scaffold00896-abinit-gene-0.11, augustus_masked-scaffold00896-abinit-gene-0.3, augustus_masked-scaffold00900-abinit-gene-0.11, augustus_masked-scaffold00901-abinit-gene-0.1, augustus_masked-scaffold00902-abinit-gene-0.15, augustus_masked-scaffold00911-abinit-gene-0.1, augustus_masked-scaffold00916-abinit-gene-0.10, augustus_masked-scaffold00927-abinit-gene-0.5, augustus_masked-scaffold00927-abinit-gene-0.6, augustus_masked-scaffold00931-abinit-gene-0.6, augustus_masked-scaffold00932-abinit-gene-0.10, augustus_masked-scaffold00936-abinit-gene-0.2, augustus_masked-scaffold00937-abinit-gene-0.1, augustus_masked-scaffold00937-abinit-gene-0.3, augustus_masked-scaffold00939-abinit-gene-0.8, augustus_masked-scaffold00948-abinit-gene-0.6, augustus_masked-scaffold00952-abinit-gene-0.5, augustus_masked-scaffold00954-abinit-gene-0.1,
augustus_masked-scaffold00954-abinit-gene-0.10, augustus_masked-scaffold00955-abinit-gene-0.2, augustus_masked-scaffold00957-abinit-gene-0.0, augustus_masked-scaffold00959-abinit-gene-0.12, augustus_masked-scaffold00961-abinit-gene-0.2, augustus_masked-scaffold00963-abinit-gene-0.0, augustus_masked-scaffold00963-abinit-gene-0.12, augustus_masked-scaffold00965-abinit-gene-0.7, augustus_masked-scaffold00968-abinit-gene-0.0, augustus_masked-scaffold00971-abinit-gene-0.7, augustus_masked-scaffold00971-abinit-gene-0.8, augustus_masked-scaffold00981-abinit-gene-0.1, augustus_masked-scaffold00985-abinit-gene-0.8, augustus_masked-scaffold00986-abinit-gene-0.8, augustus_masked-scaffold00986-abinit-gene-0.9, augustus_masked-scaffold00991-abinit-gene-0.13, augustus_masked-scaffold00996-abinit-gene-0.8, augustus_masked-scaffold01010-abinit-gene-0.11, augustus_masked-scaffold01011-abinit-gene-0.5, augustus_masked-scaffold01013-abinit-gene-0.9, augustus_masked-scaffold01014-abinit-gene-0.9, augustus_masked-scaffold01018-abinit-gene-0.4, augustus_masked-scaffold01020-abinit-gene-0.4, augustus_masked-scaffold01026-abinit-gene-0.5, augustus_masked-scaffold01027-abinit-gene-0.11,
augustus_masked-scaffold01028-abinit-gene-0.18, augustus_masked-scaffold01028-abinit-gene-0.22, augustus_masked-scaffold01033-abinit-gene-0.0, augustus_masked-scaffold01033-abinit-gene-0.4, augustus_masked-scaffold01033-abinit-gene-0.6, augustus_masked-scaffold01034-abinit-gene-0.1, augustus_masked-scaffold01037-abinit-gene-0.16, augustus_masked-scaffold01038-abinit-gene-0.4, augustus_masked-scaffold01045-abinit-gene-0.3, augustus_masked-scaffold01046-abinit-gene-0.5, augustus_masked-scaffold01047-abinit-gene-0.0, augustus_masked-scaffold01048-abinit-gene-0.10, augustus_masked-scaffold01052-abinit-gene-0.0, augustus_masked-scaffold01064-abinit-gene-0.10, augustus_masked-scaffold01064-abinit-gene-0.12, augustus_masked-scaffold01064-abinit-gene-0.2, augustus_masked-scaffold01065-abinit-gene-0.12, augustus_masked-scaffold01069-abinit-gene-0.9, augustus_masked-scaffold01073-abinit-gene-0.12, augustus_masked-scaffold01073-abinit-gene-0.5, augustus_masked-scaffold01076-abinit-gene-0.3, augustus_masked-scaffold01088-abinit-gene-0.1, augustus_masked-scaffold01089-abinit-gene-0.5, augustus_masked-scaffold01090-abinit-gene-0.1, augustus_masked-scaffold01091-abinit-gene-0.5,
augustus_masked-scaffold01093-abinit-gene-0.9, augustus_masked-scaffold01096-abinit-gene-0.12, augustus_masked-scaffold01097-abinit-gene-0.4, augustus_masked-scaffold01103-abinit-gene-0.11, augustus_masked-scaffold01106-abinit-gene-0.7, augustus_masked-scaffold01107-abinit-gene-0.8, augustus_masked-scaffold01110-abinit-gene-0.5, augustus_masked-scaffold01111-abinit-gene-0.7, augustus_masked-scaffold01113-abinit-gene-0.16, augustus_masked-scaffold01116-abinit-gene-0.6, augustus_masked-scaffold01117-abinit-gene-0.5, augustus_masked-scaffold01118-abinit-gene-0.8, augustus_masked-scaffold01123-abinit-gene-0.10, augustus_masked-scaffold01124-abinit-gene-0.5, augustus_masked-scaffold01129-abinit-gene-0.6, augustus_masked-scaffold01130-abinit-gene-0.2, augustus_masked-scaffold01131-abinit-gene-0.2, augustus_masked-scaffold01133-abinit-gene-0.5, augustus_masked-scaffold01136-abinit-gene-0.9, augustus_masked-scaffold01138-abinit-gene-0.3, augustus_masked-scaffold01146-abinit-gene-0.16, augustus_masked-scaffold01149-abinit-gene-0.11, augustus_masked-scaffold01157-abinit-gene-0.13, augustus_masked-scaffold01160-abinit-gene-0.9, augustus_masked-scaffold01161-abinit-gene-0.0
